Glycolysis in Kineosporiaceae bacterium SCSIO 59966

Genome GCA_020881835.1 (Actinomycetota); 11 of 18 orthologous groups present.

- Pgi, Glucose-6-phosphate isomerase (COG0166; EC 5.3.1.9): HJG43_06720 (UER54289.1, 539 aa)
- PfkA, 6-phosphofructokinase, ATP- or PPi-dependent (COG0205; EC 2.7.1.11;EC 2.7.1.90): HJG43_04735 (UER53978.1, 401 aa)
- RbsK, 6-phosphofructokinase, ribokinase family (COG0524; EC 2.7.1.11): HJG43_03325 (UER53749.1, 329 aa), HJG43_09520 (UER54738.1, 345 aa), HJG43_11460 (UER55052.1, 302 aa)
- Fba, Fructose bisphosphate aldolase, class II (COG0191; EC 4.1.2.13): HJG43_13375 (UER55362.1, 340 aa)
- Fba1, Fructose bisphosphate aldolase, class I (COG3588; EC 4.1.2.13): HJG43_08565 (UER54579.1, 338 aa)
- TpiA, Triosephosphate isomerase (COG0149; EC 5.3.1.1): HJG43_06690 (UER54283.1, 270 aa)
- GapA, Glyceraldehyde-3-phosphate dehydrogenase (COG0057; EC 1.2.1.12): HJG43_06680 (UER54281.1, 333 aa)
- Pgk, 3-phosphoglycerate kinase (COG0126; EC 2.7.2.3): HJG43_06685 (UER54282.1, 396 aa)
- GpmA, Phosphoglycerate mutase, BPG-dependent (COG0588; EC 5.4.2.11): HJG43_12730 (UER55263.1, 247 aa)
- Eno, Enolase (COG0148; EC 4.2.1.11): HJG43_11725 (UER55092.1, 427 aa)
- PykF, Pyruvate kinase (COG0469; EC 2.7.1.40): HJG43_06505 (UER54251.1, 481 aa)
Not found in this genome: Glk (COG0837), Hxk (COG5026), OxdD (COG2140), Pfk2 (COG4809), FbaB (COG1830), GpmI (COG0696), ApgM (COG3635)
